Protein translocation > chloroplast > inner envelope Sec2 post-import insertion system
Digitaria exilis, MapMan bin assignment (PLAZA 5.0)

Identifier: 23.1.4
Parent bin: Protein translocation > chloroplast
Child terms with annotated genes: Protein translocation > chloroplast > inner envelope Sec2 post-import insertion system > component SecA2 (1); Protein translocation > chloroplast > inner envelope Sec2 post-import insertion system > component SecE2 (1)

Protein translocation > chloroplast > inner envelope Sec2 post-import insertion system > component SecA2 (1):
Dexi8B01G0005230

Protein translocation > chloroplast > inner envelope Sec2 post-import insertion system > component SecE2 (1):
- Dexi2A01G0019220
